Organism: Rhodnius neglectus. Proteins placed by automatic annotation (unreviewed entries).

Other members. Genes: A0A0N7Z9M0, A0A0P4VI22, A0A0P4VIV3, A0A0P4VM64, A0A0P4VML1, A0A0P4VWS3

Pathway: oxidative phosphorylation (energy metabolism) in Rhodnius neglectus.
